Peptidoglycan biosynthesis in Bacteroides oleiciplenus YIT 12058

Class: Cell wall biogenesis. Proteins placed by automatic annotation (unreviewed entries).

Member: D-alanine--D-alanine ligase (EC 6.3.2.4). Genes: ddl (HMPREF9447_01939, K9E460)
  2 D-alanine + ATP = D-alanyl-D-alanine + ADP + phosphate + H(+) [RHEA:11224]
Member: UDP-N-acetylmuramate dehydrogenase (EC 1.3.1.98). Genes: murB (HMPREF9447_04772, K9DXP5)
  UDP-N-acetyl-alpha-D-muramate + NADP(+) = UDP-N-acetyl-3-O-(1-carboxyvinyl)-alpha-D-glucosamine + NADPH + H(+) [RHEA:12248]
Member: glutamate racemase (EC 5.1.1.3). Genes: murI (HMPREF9447_01903, K9EMU3)
  L-glutamate = D-glutamate [RHEA:12813]
Member: UDP-N-acetylmuramoyl-L-alanine--D-glutamate ligase (EC 6.3.2.9). Genes: murD (HMPREF9447_02082, K9E0B2)
  UDP-N-acetyl-alpha-D-muramoyl-L-alanine + D-glutamate + ATP = UDP-N-acetyl-alpha-D-muramoyl-L-alanyl-D-glutamate + ADP + phosphate + H(+) [RHEA:16429]
Member: UDP-N-acetylglucosamine 1-carboxyvinyltransferase (EC 2.5.1.7). Genes: murA (HMPREF9447_03292, K9DXY8)
  phosphoenolpyruvate + UDP-N-acetyl-alpha-D-glucosamine = UDP-N-acetyl-3-O-(1-carboxyvinyl)-alpha-D-glucosamine + phosphate [RHEA:18681]
Member: UDP-N-acetylmuramate--L-alanine ligase (EC 6.3.2.8). Genes: murC (HMPREF9447_02085, K9EI57)
  UDP-N-acetyl-alpha-D-muramate + L-alanine + ATP = UDP-N-acetyl-alpha-D-muramoyl-L-alanine + ADP + phosphate + H(+) [RHEA:23372]
Member: UDP-N-acetylmuramoyl-L-alanyl-D-glutamate--2,6-diaminopimelate ligase (EC 6.3.2.13). Genes: murE (HMPREF9447_02080, K9EI53)
  UDP-N-acetyl-alpha-D-muramoyl-L-alanyl-D-glutamate + meso-2,6-diaminopimelate + ATP = UDP-N-acetyl-alpha-D-muramoyl-L-alanyl-gamma-D-glutamyl-meso-2,6-diaminopimelate + ADP + phosphate + H(+) [RHEA:23676]
Member: peptidoglycan glycosyltransferase (EC 2.4.99.28). Genes: mtgA (HMPREF9447_00983, K9EM62)
  [GlcNAc-(1->4)-Mur2Ac(oyl-L-Ala-gamma-D-Glu-L-Lys-D-Ala-D-Ala)](n)-di-trans,octa-cis-undecaprenyl diphosphate + beta-D-GlcNAc-(1->4)-Mur2Ac(oyl-L-Ala-gamma-D-Glu-L-Lys-D-Ala-D-Ala)-di-trans,octa-cis-undecaprenyl diphosphate = [GlcNAc-(1->4)-Mur2Ac(oyl-L-Ala-gamma-D-Glu-L-Lys-D-Ala-D-Ala)](n+1)-di-trans,octa-cis-undecaprenyl diphosphate + di-trans,octa-cis-undecaprenyl diphosphate + H(+) [RHEA:23708]
Member: UDP-N-acetylmuramoyl-tripeptide--D-alanyl-D-alanine ligase (EC 6.3.2.10). Genes: murF (HMPREF9447_01966, K9E1A6)
  D-alanyl-D-alanine + UDP-N-acetyl-alpha-D-muramoyl-L-alanyl-gamma-D-glutamyl-meso-2,6-diaminopimelate + ATP = UDP-N-acetyl-alpha-D-muramoyl-L-alanyl-gamma-D-glutamyl-meso-2,6-diaminopimeloyl-D-alanyl-D-alanine + ADP + phosphate + H(+) [RHEA:28374]
Member: phospho-N-acetylmuramoyl-pentapeptide-transferase (EC 2.7.8.13). Genes: mraY (HMPREF9447_02081, K9E1Q6)
  UDP-N-acetyl-alpha-D-muramoyl-L-alanyl-gamma-D-glutamyl-meso-2,6-diaminopimeloyl-D-alanyl-D-alanine + di-trans,octa-cis-undecaprenyl phosphate = di-trans,octa-cis-undecaprenyl diphospho-N-acetyl-alpha-D-muramoyl-L-alanyl-D-glutamyl-meso-2,6-diaminopimeloyl-D-alanyl-D-alanine + UMP [RHEA:28386]
Member: undecaprenyldiphospho-muramoylpentapeptide beta-N-acetylglucosaminyltransferase (EC 2.4.1.227). Genes: murG (HMPREF9447_02084, K9E4I3)
  di-trans,octa-cis-undecaprenyl diphospho-N-acetyl-alpha-D-muramoyl-L-alanyl-D-glutamyl-meso-2,6-diaminopimeloyl-D-alanyl-D-alanine + UDP-N-acetyl-alpha-D-glucosamine = di-trans,octa-cis-undecaprenyl diphospho-[N-acetyl-alpha-D-glucosaminyl-(1->4)]-N-acetyl-alpha-D-muramoyl-L-alanyl-D-glutamyl-meso-2,6-diaminopimeloyl-D-alanyl-D-alanine + UDP + H(+) [RHEA:31227]
Other members. Genes: HMPREF9447_01288 (K9E3B6)
